Organism: Ogataea arabinofermentans. Proteins placed by automatic annotation (unreviewed entries).

Other members. Genes: CANARDRAFT_27079 (A0A1E4T4I9)

Pathway: iron-sulfur cluster biosynthesis (cofactor biosynthesis) in Ogataea arabinofermentans.
